Pathway: Carbapenem biosynthesis - Paucilactobacillus nenjiangensis
KEGG pathway lnn00332
Organism: Paucilactobacillus nenjiangensis (Prokaryotes > Bacteria > Bacilli > Paucilactobacillus)
Derived from the reference map by orthology, which does not show that the pathway is active here.
Class: Metabolism > Biosynthesis of other secondary metabolites

Reactions:
* L-Glutamate => L-Glutamyl 5-phosphate. ATP + L-Glutamate <=> ADP + L-Glutamyl 5-phosphate (R00239, EC 2.7.2.11). Catalysed by glutamate 5-kinase: proB (F0161_01920).
* L-Glutamyl 5-phosphate => L-Glutamate 5-semialdehyde. L-Glutamate 5-semialdehyde + Orthophosphate + NADP+ <=> L-Glutamyl 5-phosphate + NADPH + H+ (R03313, EC 1.2.1.41). Catalysed by glutamate-5-semialdehyde dehydrogenase: F0161_01925.
